External stimuli response > toxic compounds > heavy metal
Glycine max, MapMan bin assignment (MapMan store resource 533)

Identifier: 26.7.1
Parent bin: External stimuli response > toxic compounds
Child terms with annotated genes: External stimuli response > toxic compounds > heavy metal > metallothionein (9)

External stimuli response > toxic compounds > heavy metal > metallothionein (9):
- glyma.18g180800
- LOC100305854 (uncharacterized LOC100305854)
- LOC100306429 (metallothionein-like protein 1)
- LOC100783789 (metallothionein-like protein 1)
- LOC115561816 (type 1 metallothionein)
- LOC547496 (metallothionein-II protein)
- MET2 (metallothionein type 2)
- MT3 (type 3 metallothionein MT3)
- PGMPM19 (type 4 metallothionein MT4)
